Organism: Tarenaya hassleriana
Source: MapMan bin assignment (PLAZA 5.0)

Genes assigned to this bin (2):
- THA.LOC104813910
- THA.LOC104822578

MapMan bin: Cell cycle organisation > cell cycle control > cyclin-dependent regulation > cyclin-dependent protein kinase complex > catalytic component CDKD
Identifier: 13.1.1.2.4
Parent bin: Cell cycle organisation > cell cycle control > cyclin-dependent regulation > cyclin-dependent protein kinase complex
